Isopentenyl diphosphate biosynthesis via mevalonate pathway in Enterococcus faecalis

Class: Isoprenoid biosynthesis. Proteins placed by automatic annotation (unreviewed entries).

Other members. Genes: mvaK2 (Q9FD67), mvaK1 (EY666_03430, Q9FD69)
